Organism: Rhizoctonia solani AG-1 IA. Proteins placed by automatic annotation (unreviewed entries).

Sub-pathway: L-histidine from 5-phospho-alpha-D-ribose 1-diphosphate
Step 1 of 9: ATP phosphoribosyltransferase (EC 2.4.2.17). Genes: AG1IA_09089 (L8WKJ3)
  1-(5-phospho-beta-D-ribosyl)-ATP + diphosphate = 5-phospho-alpha-D-ribose 1-diphosphate + ATP [RHEA:18473]
Step 3 of 9: phosphoribosyl-AMP cyclohydrolase (EC 3.5.4.19); phosphoribosyl-ATP diphosphatase (EC 3.6.1.31); histidinol dehydrogenase (EC 1.1.1.23). Genes: AG1IA_00251 (L8X688)
  1-(5-phospho-beta-D-ribosyl)-5'-AMP + H2O = 1-(5-phospho-beta-D-ribosyl)-5-[(5-phospho-beta-D-ribosylamino)methylideneamino]imidazole-4-carboxamide [RHEA:20049]
  1-(5-phospho-beta-D-ribosyl)-ATP + H2O = 1-(5-phospho-beta-D-ribosyl)-5'-AMP + diphosphate + H(+) [RHEA:22828]
  L-histidinol + 2 NAD(+) + H2O = L-histidine + 2 NADH + 3 H(+) [RHEA:20641]
Step 5 of 9: imidazole glycerol-phosphate synthase (EC 4.3.2.10); glutaminase (EC 3.5.1.2). Genes: AG1IA_04471 (L8WXJ0)
  5-[(5-phospho-1-deoxy-D-ribulos-1-ylimino)methylamino]-1-(5-phospho-beta-D-ribosyl)imidazole-4-carboxamide + L-glutamine = D-erythro-1-(imidazol-4-yl)glycerol 3-phosphate + 5-amino-1-(5-phospho-beta-D-ribosyl)imidazole-4-carboxamide + L-glutamate + H(+) [RHEA:24793]
  L-glutamine + H2O = L-glutamate + NH4(+) [RHEA:15889]

Pathway: L-histidine biosynthesis (amino-acid biosynthesis) in Rhizoctonia solani AG-1 IA.
